L-aspartate biosynthesis

Organism: Ananas comosus
Source: PineappleCyc enzyme list, placed on PMN pathways by enzyme name (computationally predicted pathway/genome database)

Identifier: ASPARTATESYN-PWY
Synonyms: L-aspartate biosynthesis and degradation
Pathway class: L-aspartate Biosynthesis
Part of: superpathway of L-threonine biosynthesis; superpathway of L-isoleucine biosynthesis I
Linked pathways: L-aspartate -> L-homoserine biosynthesis -> NAD de novo biosynthesis I (from aspartate) -> Amino Acid Biosynthesis -> phosphopantothenate biosynthesis I; oxaloacetate -> TCA cycle I (prokaryotic)
Evidence in the reference record: experimental

Summary (from the reference record of this pathway):
In addition to be a building block for protein synthesis, aspartate, along with glutamate, glutamine, and asparagine are used to transport nitrogen through out the plant, and they represent 70% total free amino acids in Arabidopsis. Nitrogen is first assimilated from the soil into glutamine and glutamate via glutamine synthetase and glutamate synthase, and later into aspartate and asparagine via aspartate aminotransferase and asparagine synthetase. There are six genes in Arabidopsis that encode aspartate aminotransferase, two for the cytosolic isoform (ASP2 and ASP4), two (ASP5 and AtAAT) for the chloroplast, one (ASP1) for mitochondrial, and one (ASP3) for peroxisomal. ASP2 encodes the major cytosolic isoform. It is responsible for synthesizing the bulk of aspartate in the light, which supplies the precursor for asparagine synthesis in the dark[PMID 12068109]. The chloroplast, mitochondrial and peroxisomal isoforms, along with malate dehydrogenase, are predicted to be involved in shuttling reducing powers (NADH) between subcellular compartments via the malate-aspartate shuttle[PMID 16623902].

Reactions in order:
1. oxaloacetate + L-glutamate <=> L-aspartate + 2-oxoglutarate (EC 2.6.1.1; ASPAMINOTRANS-RXN)
   enzyme: aspartate transaminase, encoded by Aco010886, Aco011216, Aco006741, Aco004314, Aco017712, Aco011551

Genes (6): Aco010886, Aco011216, Aco006741, Aco004314, Aco017712, Aco011551
